# Cellular respiration > oxidative phosphorylation > cytochrome c oxidase complex > core components > component COX2

Organism: Spirodela polyrhiza
Source: MapMan bin assignment (MapMan store resource 545)

Genes assigned to this bin (1):
- yp_006280953.1

Identifier: 2.4.5.1.2
Parent bin: Cellular respiration > oxidative phosphorylation > cytochrome c oxidase complex > core components
